One subsystem of EMBL GEMs Amycolatopsis marina CGMCC 4 3568, a genome-scale metabolic model of Amycolatopsis marina CGMCC 4 3568: 84 reactions and 22 genes.
The model file names no subsystems; reactions are grouped by the subsystem or pathway that their identifiers have in BiGG, VMH, KEGG or MetaCyc, so a group may be only a fragment of its pathway.

reaction | equation | compartment | EC | gene rule | PMID
2-acyl-glycerophospho-ethanolamine acyltransferase (n-C12:0) | 2-Acyl-sn-glycero-3-phosphoethanolamine (n-C12:0) + ATP + Dodecanoate (n-C12:0) => AMP + Phosphatidylethanolamine (didodecanoyl, n-C12:0) + Diphosphate | cytosol | - | WP_091671536.1 | -
2-acyl-glycerophospho-ethanolamine acyltransferase (n-C14:1) | 2-Acyl-sn-glycero-3-phosphoethanolamine (n-C14:1) + ATP + Tetradecenoate (n-C14:1) => AMP + Phosphatidylethanolamine (ditetradec-7-enoyl, n-C14:1) + Diphosphate | cytosol | - | WP_091671536.1 | -
2-acyl-glycerophospho-ethanolamine acyltransferase (n-C18:1) | 2-Acyl-sn-glycero-3-phosphoethanolamine (n-C18:1) + ATP + Octadecenoate (n-C18:1) => AMP + Phosphatidylethanolamine (dioctadec-11-enoyl, n-C18:1) + Diphosphate | cytosol | - | WP_091671536.1 | -
2-acyl-glycerophospho-glycerol acyltransferase (n-C12:0) | 2-Acyl-sn-glycero-3-phosphoglycerol (n-C12:0) + ATP + Dodecanoate (n-C12:0) => AMP + Phosphatidylglycerol (didodecanoyl, n-C12:0) + Diphosphate | cytosol | - | WP_091671536.1 | -
2-acyl-glycerophospho-glycerol acyltransferase (n-C18:1) | 2-Acyl-sn-glycero-3-phosphoglycerol (n-C18:1) + ATP + Octadecenoate (n-C18:1) => AMP + Phosphatidylglycerol (dioctadec-11-enoyl, n-C18:1) + Diphosphate | cytosol | - | WP_091671536.1 | -
Aldose reductase (acetol) | Acetol + H+ + NADH => (R)-Propane-1,2-diol + NAD+ | cytosol | - | - | -
Diacylglycerol kinase (n-C14:0) | 1,2-Diacyl-sn-glycerol (ditetradecanoyl, n-C14:0) + ATP => ADP + H+ + 1,2-ditetradecanoyl-sn-glycerol 3-phosphate | cytosol | - | WP_091678759.1 | -
CDP-diacylglycerol synthetase (n-C14:0) | CTP + H+ + 1,2-ditetradecanoyl-sn-glycerol 3-phosphate => CDP-1,2-ditetradecanoylglycerol + Diphosphate | cytosol | 2.7.7.41 | WP_091676551.1 | -
Phosphatidylglycerol synthase (n-C14:0) | CDP-1,2-ditetradecanoylglycerol + Glycerol 3-phosphate => CMP + H+ + Phosphatidylglycerophosphate (ditetradecanoyl, n-C14:0) | cytosol | - | - | -
Diacylglycerol kinase (n-C14:1) | 1,2-Diacyl-sn-glycerol (ditetradec-7-enoyl, n-C14:1) + ATP => ADP + H+ + 1,2-ditetradec-7-enoyl-sn-glycerol 3-phosphate | cytosol | - | WP_091678759.1 | -
Diacylglycerol kinase (n-C16:0) | 1,2-Diacyl-sn-glycerol (dihexadecanoyl, n-C16:0) + ATP => ADP + H+ + 1,2-dihexadecanoyl-sn-glycerol 3-phosphate | cytosol | 2.7.1.107 | WP_091671603.1 or WP_091678759.1 | -
CDP-diacylglycerol synthetase (n-C16:0) | CTP + H+ + 1,2-dihexadecanoyl-sn-glycerol 3-phosphate => CDP-1,2-dihexadecanoylglycerol + Diphosphate | cytosol | 2.7.7.41 | WP_091670010.1 or WP_091676551.1 | -
CDPPT160 | CDP-1,2-dihexadecanoylglycerol + Myo-Inositol => CMP + H+ + Phosphatidyl 1D myo inositol | cytosol | - | WP_091673101.1 | -
Phosphatidylglycerol synthase (n-C16:0) | CDP-1,2-dihexadecanoylglycerol + Glycerol 3-phosphate => CMP + H+ + Phosphatidylglycerophosphate (dihexadecanoyl, n-C16:0) | cytosol | 2.7.8.5 | WP_091674937.1 or WP_091677366.1 | -
Phosphatidylserine syntase (n-C16:0) | CDP-1,2-dihexadecanoylglycerol + L-Serine => CMP + H+ + Phosphatidylserine (dihexadecanoyl, n-C16:0) | cytosol | 2.7.8.8 | WP_091678071.1 | -
Phosphatidylserine decarboxylase (n-C16:0) | H+ + Phosphatidylserine (dihexadecanoyl, n-C16:0) => CO2 + Phosphatidylethanolamine (dihexadecanoyl, n-C16:0) | cytosol | 4.1.1.65 | WP_091678069.1 | -
Diacylglycerol kinase (n-C16:1) | 1,2-Diacyl-sn-glycerol (dihexadec-9-enoyl, n-C16:1) + ATP => ADP + H+ + 1,2-dihexadec-9-enoyl-sn-glycerol 3-phosphate | cytosol | - | WP_091678759.1 | -
CDP-diacylglycerol synthetase (n-C16:1) | CTP + H+ + 1,2-dihexadec-9-enoyl-sn-glycerol 3-phosphate => CDP-1,2-dihexadec-9-enoylglycerol + Diphosphate | cytosol | 2.7.7.41 | WP_091676551.1 | -
Phosphatidylglycerol synthase (n-C16:1) | CDP-1,2-dihexadec-9-enoylglycerol + Glycerol 3-phosphate => CMP + H+ + Phosphatidylglycerophosphate (dihexadec-9-enoyl, n-C16:1) | cytosol | 2.7.8.5 | - | -
Diacylglycerol kinase (n-C18:0) | 1,2-Diacyl-sn-glycerol (dioctadecanoyl, n-C18:0) + ATP => ADP + H+ + 1,2-dioctadecanoyl-sn-glycerol 3-phosphate | cytosol | - | WP_091678759.1 | -
CDP-diacylglycerol synthetase (n-C18:0) | CTP + H+ + 1,2-dioctadecanoyl-sn-glycerol 3-phosphate => CDP-1,2-dioctadecanoylglycerol + Diphosphate | cytosol | 2.7.7.41 | WP_091676551.1 | -
Phosphatidylserine syntase (n-C18:0) | CDP-1,2-dioctadecanoylglycerol + L-Serine => CMP + H+ + Phosphatidylserine (dioctadecanoyl, n-C18:0) | cytosol | 2.7.8.8 | WP_091678071.1 | -
Phosphatidylserine decarboxylase (n-C18:0) | H+ + Phosphatidylserine (dioctadecanoyl, n-C18:0) => CO2 + Phosphatidylethanolamine (dioctadecanoyl, n-C18:0) | cytosol | 4.1.1.65 | WP_091678069.1 | -
Lysophospholipase L2 (2-acylglycerophosphoethanolamine, n-C16:0) | 2-Acyl-sn-glycero-3-phosphoethanolamine (n-C16:0) + H2O => Sn-Glycero-3-phosphoethanolamine + H+ + Hexadecanoate (n-C16:0) | cytosol | 3.1.1.5 | WP_043832427.1 | -
Glycerophosphodiester phosphodiesterase (Glycerophosphoethanolamine) | Sn-Glycero-3-phosphoethanolamine + H2O => Ethanolamine + Glycerol 3-phosphate + H+ | cytosol | 3.1.4.46 | WP_091667972.1 or WP_091668219.1 or WP_091676267.1 | -
Glycerol-3-phosphate acyltransferase (C12:0) | Dodecanoyl-ACP (n-C12:0ACP) + Glycerol 3-phosphate => 1-dodecanoyl-sn-glycerol 3-phosphate + Acyl carrier protein | cytosol | 2.3.1.15 | - | -
1-tetradecanoyl-sn-glycerol 3-phosphate O-acyltransferase (n-C12:0) | 1-dodecanoyl-sn-glycerol 3-phosphate + Dodecanoyl-ACP (n-C12:0ACP) => Acyl carrier protein + 1,2-didodecanoyl-sn-glycerol 3-phosphate | cytosol | 2.3.1.51 | WP_091671304.1 or WP_091672719.1 or WP_091673278.1 | -
Glycerol-3-phosphate acyltransferase (C14:0) | Glycerol 3-phosphate + Myristoyl-ACP (n-C14:0ACP) => 1-tetradecanoyl-sn-glycerol 3-phosphate + Acyl carrier protein | cytosol | 2.3.1.15 | - | -
1-tetradecanoyl-sn-glycerol 3-phosphate O-acyltransferase (n-C14:0) | 1-tetradecanoyl-sn-glycerol 3-phosphate + Myristoyl-ACP (n-C14:0ACP) => Acyl carrier protein + 1,2-ditetradecanoyl-sn-glycerol 3-phosphate | cytosol | 2.3.1.51 | WP_091671304.1 or WP_091672719.1 or WP_091673278.1 | -
Glycerol-3-phosphate acyltransferase (C14:1) | Glycerol 3-phosphate + Cis-tetradec-7-enoyl-[acyl-carrier protein] (n-C14:1) => 1-tetradec-7-enoyl-sn-glycerol 3-phosphate + Acyl carrier protein | cytosol | 2.3.1.15 | - | -
1-tetradec-7-enoyl-sn-glycerol 3-phosphate O-acyltransferase (n-C14:1) | 1-tetradec-7-enoyl-sn-glycerol 3-phosphate + Cis-tetradec-7-enoyl-[acyl-carrier protein] (n-C14:1) => Acyl carrier protein + 1,2-ditetradec-7-enoyl-sn-glycerol 3-phosphate | cytosol | 2.3.1.51 | WP_091672719.1 or WP_091673278.1 | -
Glycerol-3-phosphate acyltransferase (C16:0) | Glycerol 3-phosphate + Palmitoyl-ACP (n-C16:0ACP) => 1-hexadecanoyl-sn-glycerol 3-phosphate + Acyl carrier protein | cytosol | 2.3.1.15 | - | -
1-hexadecanoyl-sn-glycerol 3-phosphate O-acyltransferase (n-C16:0) | 1-hexadecanoyl-sn-glycerol 3-phosphate + Palmitoyl-ACP (n-C16:0ACP) => Acyl carrier protein + 1,2-dihexadecanoyl-sn-glycerol 3-phosphate | cytosol | 2.3.1.51 | WP_091671304.1 or WP_091672719.1 or WP_091673278.1 or WP_091674865.1 | -
Glycerol-3-phosphate acyltransferase (C16:1) | Glycerol 3-phosphate + Cis-hexadec-9-enoyl-[acyl-carrier protein] (n-C16:1) => 1-hexadec-9-enoyl-sn-glycerol 3-phosphate + Acyl carrier protein | cytosol | 2.3.1.15 | - | -
1-hexadec-7-enoyl-sn-glycerol 3-phosphate O-acyltransferase (n-C16:1) | 1-hexadec-9-enoyl-sn-glycerol 3-phosphate + Cis-hexadec-9-enoyl-[acyl-carrier protein] (n-C16:1) => Acyl carrier protein + 1,2-dihexadec-9-enoyl-sn-glycerol 3-phosphate | cytosol | 2.3.1.51 | WP_091671304.1 or WP_091672719.1 or WP_091673278.1 | -
Glycerol-3-phosphate acyltransferase (C18:0) | Glycerol 3-phosphate + Octadecanoyl-ACP (n-C18:0ACP) => 1-octadecanoyl-sn-glycerol 3-phosphate + Acyl carrier protein | cytosol | 2.3.1.15 | - | -
1-octadecanoyl-sn-glycerol 3-phosphate O-acyltransferase (n-C18:0) | 1-octadecanoyl-sn-glycerol 3-phosphate + Octadecanoyl-ACP (n-C18:0ACP) => Acyl carrier protein + 1,2-dioctadecanoyl-sn-glycerol 3-phosphate | cytosol | 2.3.1.51 | WP_091671304.1 or WP_091672719.1 or WP_091673278.1 | -
Glycerol-3-phosphate acyltransferase (C18:1) | Glycerol 3-phosphate + Cis-octadec-11-enoyl-[acyl-carrier protein] (n-C18:1) => 1-octadec-11-enoyl-sn-glycerol 3-phosphate + Acyl carrier protein | cytosol | 2.3.1.15 | - | -
1-octadec-7-enoyl-sn-glycerol 3-phosphate O-acyltransferase (n-C18:1) | 1-octadec-11-enoyl-sn-glycerol 3-phosphate + Cis-octadec-11-enoyl-[acyl-carrier protein] (n-C18:1) => Acyl carrier protein + 1,2-dioctadec-11-enoyl-sn-glycerol 3-phosphate | cytosol | 2.3.1.51 | WP_091671304.1 or WP_091672719.1 or WP_091673278.1 | -
Glycerol-3-phosphate dehydrogenase (NAD) | Glycerol 3-phosphate + NAD+ <=> Dihydroxyacetone phosphate + H+ + NADH | cytosol | 1.1.1.94 | WP_091671655.1 or WP_091672245.1 or WP_091673964.1 or WP_091675099.1 | -
2-acyl-glycerophospho-ethanolamine acyltransferase (n-C16:0) | 2-Acyl-sn-glycero-3-phosphoethanolamine (n-C16:0) + ATP + Hexadecanoate (n-C16:0) => AMP + Phosphatidylethanolamine (dihexadecanoyl, n-C16:0) + Diphosphate | cytosol | 2.3.1.40 | WP_091671536.1 | -
2-acyl-glycerophospho-glycerol acyltransferase (n-C16:0) | 2-Acyl-sn-glycero-3-phosphoglycerol (n-C16:0) + ATP + Hexadecanoate (n-C16:0) => AMP + Phosphatidylglycerol (dihexadecanoyl, n-C16:0) + Diphosphate | cytosol | - | WP_091671536.1 | -
Lysophospholipase L2 (2-acylglycerophosphoethanolamine, n-C18:0) | 2-Acyl-sn-glycero-3-phosphoethanolamine (n-C18:0) + H2O => Sn-Glycero-3-phosphoethanolamine + H+ + Octadecanoate (n-C18:0) | cytosol | 3.1.1.5 | WP_043832427.1 | -
2-acyl-glycerophospho-ethanolamine acyltransferase (n-C18:0) | 2-Acyl-sn-glycero-3-phosphoethanolamine (n-C18:0) + ATP + Octadecanoate (n-C18:0) => AMP + Phosphatidylethanolamine (dioctadecanoyl, n-C18:0) + Diphosphate | cytosol | 2.3.1.40 | WP_091671536.1 | -
2-acyl-glycerophospho-glycerol acyltransferase (n-C18:0) | 2-Acyl-sn-glycero-3-phosphoglycerol (n-C18:0) + ATP + Octadecanoate (n-C18:0) => AMP + Phosphatidylglycerol (dioctadecanoyl, n-C18:0) + Diphosphate | cytosol | - | WP_091671536.1 | -
Lysophospholipase L2 (2-acylglycerophosphoglycerol, n-C14:0) | 2-Acyl-sn-glycero-3-phosphoglycerol (n-C14:0) + H2O => Glycerophosphoglycerol + H+ + Tetradecanoate (n-C14:0) | cytosol | - | - | -
Glycerophosphodiester phosphodiesterase (Glycerophosphoglycerol) | Glycerophosphoglycerol + H2O => Glycerol + Glycerol 3-phosphate + H+ | cytosol | 3.1.4.46 | WP_091667972.1 | -
2-acyl-glycerophospho-ethanolamine acyltransferase (n-C14:0) | 2-Acyl-sn-glycero-3-phosphoethanolamine (n-C14:0) + ATP + Tetradecanoate (n-C14:0) => AMP + Phosphatidylethanolamine (ditetradecanoyl, n-C14:0) + Diphosphate | cytosol | - | WP_091671536.1 | -
2-acyl-glycerophospho-glycerol acyltransferase (n-C14:0) | 2-Acyl-sn-glycero-3-phosphoglycerol (n-C14:0) + ATP + Tetradecanoate (n-C14:0) => AMP + Phosphatidylglycerol (ditetradecanoyl, n-C14:0) + Diphosphate | cytosol | - | WP_091671536.1 | -
Lysophospholipase L2 (2-acylglycerophosphoglycerol, n-C16:1) | 2-Acyl-sn-glycero-3-phosphoglycerol (n-C16:1) + H2O => Glycerophosphoglycerol + H+ + Hexadecenoate (n-C16:1) | cytosol | - | - | -
2-acyl-glycerophospho-ethanolamine acyltransferase (n-C16:1) | 2-Acyl-sn-glycero-3-phosphoethanolamine (n-C16:1) + ATP + Hexadecenoate (n-C16:1) => AMP + Phosphatidylethanolamine (dihexadec-9enoyl, n-C16:1) + Diphosphate | cytosol | - | WP_091671536.1 | -
Phosphatidate phosphatase (periplasmic, n-C14:0) | H2O + 1,2-ditetradecanoyl-sn-glycerol 3-phosphate => 1,2-Diacyl-sn-glycerol (ditetradecanoyl, n-C14:0) + Phosphate | periplasm | - | - | -
Phosphatidate phosphatase (periplasmic, n-C14:1) | H2O + 1,2-ditetradec-7-enoyl-sn-glycerol 3-phosphate => 1,2-Diacyl-sn-glycerol (ditetradec-7-enoyl, n-C14:1) + Phosphate | periplasm | - | - | -
Phosphatidate phosphatase (periplasmic, n-C16:1) | H2O + 1,2-dihexadec-9-enoyl-sn-glycerol 3-phosphate => 1,2-Diacyl-sn-glycerol (dihexadec-9-enoyl, n-C16:1) + Phosphate | periplasm | - | - | -
Phosphatidate phosphatase (periplasmic, n-C18:0) | H2O + 1,2-dioctadecanoyl-sn-glycerol 3-phosphate => 1,2-Diacyl-sn-glycerol (dioctadecanoyl, n-C18:0) + Phosphate | periplasm | - | - | -
Phosphatidylglycerol phosphate phosphatase (periplasm, n-C14:0) | H2O + Phosphatidylglycerophosphate (ditetradecanoyl, n-C14:0) => Phosphatidylglycerol (ditetradecanoyl, n-C14:0) + Phosphate | periplasm | - | - | -
Phospholipase A1 (phosphatidylglycerol, n-C14:0) (periplasm) | H2O + Phosphatidylglycerol (ditetradecanoyl, n-C14:0) => 2-Acyl-sn-glycero-3-phosphoglycerol (n-C14:0) + H+ + Tetradecanoate (n-C14:0) | periplasm | - | - | -
Phosphatidylglycerol phosphate phosphatase (periplasm, n-C16:0) | H2O + Phosphatidylglycerophosphate (dihexadecanoyl, n-C16:0) => Phosphatidylglycerol (dihexadecanoyl, n-C16:0) + Phosphate | periplasm | 3.1.3.27 | - | -
Cardiolipin synthase (periplasmic, n-C16:0) | 2 Phosphatidylglycerol (dihexadecanoyl, n-C16:0) <=> Cardiolipin (tetrahexadecanoyl, n-C16:0) + Glycerol | periplasm | - | - | -
Cardiolipin hydrolase (periplasm, n-C16:0) | Cardiolipin (tetrahexadecanoyl, n-C16:0) + H2O => H+ + 1,2-dihexadecanoyl-sn-glycerol 3-phosphate + Phosphatidylglycerol (dihexadecanoyl, n-C16:0) | periplasm | - | - | -
Phosphatidate phosphatase (periplasmic, n-C16:0) | H2O + 1,2-dihexadecanoyl-sn-glycerol 3-phosphate => 1,2-Diacyl-sn-glycerol (dihexadecanoyl, n-C16:0) + Phosphate | periplasm | 3.1.3.4 | - | -
Phospholipase A1 (phosphatidylglycerol, n-C16:0) (periplasm) | H2O + Phosphatidylglycerol (dihexadecanoyl, n-C16:0) => 2-Acyl-sn-glycero-3-phosphoglycerol (n-C16:0) + H+ + Hexadecanoate (n-C16:0) | periplasm | - | - | -
Phosphatidylglycerol phosphate phosphatase (periplasm, n-C16:1) | H2O + Phosphatidylglycerophosphate (dihexadec-9-enoyl, n-C16:1) => Phosphatidylglycerol (dihexadec-9-enoyl, n-C16:1) + Phosphate | periplasm | 3.1.3.27 | - | -
Phospholipase A1 (phosphatidylglycerol, n-C16:1) (periplasm) | H2O + Phosphatidylglycerol (dihexadec-9-enoyl, n-C16:1) => 2-Acyl-sn-glycero-3-phosphoglycerol (n-C16:1) + H+ + Hexadecenoate (n-C16:1) | periplasm | - | - | -
Phospholipase A1 (phosphatidylethanolamine, n-C12:0) (periplasm) | H2O + Phosphatidylethanolamine (didodecanoyl, n-C12:0) => 2-Acyl-sn-glycero-3-phosphoethanolamine (n-C12:0) + Dodecanoate (n-C12:0) + H+ | periplasm | - | - | -
Phospholipase A1 (phosphatidylethanolamine, n-C14:0) (periplasm) | H2O + Phosphatidylethanolamine (ditetradecanoyl, n-C14:0) => 2-Acyl-sn-glycero-3-phosphoethanolamine (n-C14:0) + H+ + Tetradecanoate (n-C14:0) | periplasm | - | - | -
Phospholipase A1 (phosphatidylethanolamine, n-C14:1) (periplasm) | H2O + Phosphatidylethanolamine (ditetradec-7-enoyl, n-C14:1) => 2-Acyl-sn-glycero-3-phosphoethanolamine (n-C14:1) + H+ + Tetradecenoate (n-C14:1) | periplasm | - | - | -
Phospholipase A1 (phosphatidylethanolamine, n-C16:0) (periplasm) | H2O + Phosphatidylethanolamine (dihexadecanoyl, n-C16:0) => 2-Acyl-sn-glycero-3-phosphoethanolamine (n-C16:0) + H+ + Hexadecanoate (n-C16:0) | periplasm | 3.1.1.32 | - | -
Phospholipase A1 (phosphatidylethanolamine, n-C16:1) (periplasm) | H2O + Phosphatidylethanolamine (dihexadec-9enoyl, n-C16:1) => 2-Acyl-sn-glycero-3-phosphoethanolamine (n-C16:1) + H+ + Hexadecenoate (n-C16:1) | periplasm | - | - | -
Phospholipase A1 (phosphatidylethanolamine, n-C18:0) (periplasm) | H2O + Phosphatidylethanolamine (dioctadecanoyl, n-C18:0) => 2-Acyl-sn-glycero-3-phosphoethanolamine (n-C18:0) + H+ + Octadecanoate (n-C18:0) | periplasm | 3.1.1.32 | - | -
Phospholipase A1 (phosphatidylethanolamine, n-C18:1) (periplasm) | H2O + Phosphatidylethanolamine (dioctadec-11-enoyl, n-C18:1) => 2-Acyl-sn-glycero-3-phosphoethanolamine (n-C18:1) + H+ + Octadecenoate (n-C18:1) | periplasm | - | - | -
Phospholipase A1 (phosphatidylglycerol, n-C12:0) (periplasm) | H2O + Phosphatidylglycerol (didodecanoyl, n-C12:0) => 2-Acyl-sn-glycero-3-phosphoglycerol (n-C12:0) + Dodecanoate (n-C12:0) + H+ | periplasm | - | - | -
Phospholipase A1 (phosphatidylglycerol, n-C18:0) (periplasm) | H2O + Phosphatidylglycerol (dioctadecanoyl, n-C18:0) => 2-Acyl-sn-glycero-3-phosphoglycerol (n-C18:0) + H+ + Octadecanoate (n-C18:0) | periplasm | - | - | -
Phospholipase A1 (phosphatidylglycerol, n-C18:1) (periplasm) | H2O + Phosphatidylglycerol (dioctadec-11-enoyl, n-C18:1) => 2-Acyl-sn-glycero-3-phosphoglycerol (n-C18:1) + H+ + Octadecenoate (n-C18:1) | periplasm | - | - | -
Phospholipase A2 (phosphatidate, n-C12:0) (periplasm) | H2O + 1,2-didodecanoyl-sn-glycerol 3-phosphate => 1-dodecanoyl-sn-glycerol 3-phosphate + Dodecanoate (n-C12:0) + H+ | periplasm | 3.1.1.4 | - | -
Lysophospholipase L1 (2-acylglycerophosphotidate, n-C12:0) (periplasm) | 1-dodecanoyl-sn-glycerol 3-phosphate + H2O => Dodecanoate (n-C12:0) + Glycerol 3-phosphate + H+ | periplasm | 3.1.1.5 | - | -
Phospholipase A2 (phosphatidate, n-C14:1) (periplasm) | H2O + 1,2-ditetradec-7-enoyl-sn-glycerol 3-phosphate => 1-tetradec-7-enoyl-sn-glycerol 3-phosphate + H+ + Tetradecenoate (n-C14:1) | periplasm | 3.1.1.4 | - | -
Lysophospholipase L1 (2-acylglycerophosphotidate, n-C14:1) (periplasm) | 1-tetradec-7-enoyl-sn-glycerol 3-phosphate + H2O => Glycerol 3-phosphate + H+ + Tetradecenoate (n-C14:1) | periplasm | 3.1.1.5 | - | -
Phospholipase A2 (phosphatidate, n-C18:1) (periplasm) | H2O + 1,2-dioctadec-11-enoyl-sn-glycerol 3-phosphate => 1-octadec-11-enoyl-sn-glycerol 3-phosphate + H+ + Octadecenoate (n-C18:1) | periplasm | - | - | -
Lysophospholipase L1 (2-acylglycerophosphotidate, n-C18:1) (periplasm) | 1-octadec-11-enoyl-sn-glycerol 3-phosphate + H2O => Glycerol 3-phosphate + H+ + Octadecenoate (n-C18:1) | periplasm | - | - | -
CDP-Diacylglycerol pyrophostatase (C16:0, C19:0) | H2O + Cdp diacylglycerol (C16:0, C19:0) => CMP + 2 H+ + 1,2-sn-glycerol 3-phosphate | cytosol | - | - | -
CDP-diacylglycerol synthetase (C16:0, C19:0) | CTP + H+ + 1,2-sn-glycerol 3-phosphate => Diphosphate + Cdp diacylglycerol (C16:0, C19:0) | cytosol | - | WP_091670010.1 | -
CDAPPA190 | H2O + Cdp diacylglycerol (C19:0, C19:0) => CMP + 2 H+ + 1,2-sn-glycerol 3-phosphate | cytosol | - | - | -
DASYN190190 | CTP + H+ + 1,2-sn-glycerol 3-phosphate => Diphosphate + Cdp diacylglycerol (C19:0, C19:0) | cytosol | - | WP_091670010.1 | -

Genes: WP_091671536.1, WP_091671304.1, WP_091672719.1, WP_091673278.1, WP_091674865.1, WP_091673101.1, WP_091678759.1, WP_091671603.1, WP_091676551.1, WP_091670010.1, WP_091671655.1, WP_091672245.1, WP_091673964.1, WP_091675099.1, WP_091667972.1, WP_091668219.1, WP_091676267.1, WP_043832427.1, WP_091674937.1, WP_091677366.1, WP_091678069.1, WP_091678071.1

Subsystem: Glycerophospholipid metabolism